Amino acid metabolism > degradation > branched-chain amino acid > branched-chain alpha-keto acid dehydrogenase complex > lipoamide acyltransferase component E2
Carica papaya, MapMan bin assignment (PLAZA 5.0)

Identifier: 4.2.7.2.2
Parent bin: Amino acid metabolism > degradation > branched-chain amino acid > branched-chain alpha-keto acid dehydrogenase complex

Genes assigned to this bin (1):
- Cpa.g.sc50.171
